Arf family mediated signaling pathway
Pan paniscus, Rat Genome Database Pathway Ontology annotations

Arf family mediated signaling pathways are involved in the regulation of intracellular vesicle trafficking. In particular they appear to control early events such as vesicle budding.

Identifier: PW:0000387
Parent terms: is a Ras superfamily mediated signaling pathway
Evidence codes: ISO sequence orthology

Genes annotated directly (2):
- ARL6 (ARF like GTPase 6): ISO PMID:15314642
- GIT1 (GIT ArfGAP 1): ISO PMID:9826657

Genes annotated directly: ISO from PID (19):
ASAP1 USO1 ARF1 AP2M1 GBF1 RAC1 GGA3 ARFGAP1 COPA CD4 GOSR2 CLTB PIP5K1A CYTH2 KDELR1 ARFIP2 CLTA PLD2 AP2A1
